3-phenylpropanoate degradation in Serratia oryzae

Class: Aromatic compound metabolism. Proteins placed by automatic annotation (unreviewed entries).

Member: 4-hydroxy-2-oxovalerate aldolase (EC 4.1.3.39). Genes: mhpE (BMI79_03160, A0A1S8CP88)
  (S)-4-hydroxy-2-oxopentanoate = acetaldehyde + pyruvate [RHEA:22624]
Member: acetaldehyde dehydrogenase (acetylating) (EC 1.2.1.10). Genes: mhpF (BMI79_03165, A0A1S8CLV7)
  acetaldehyde + NAD(+) + CoA = acetyl-CoA + NADH + H(+) [RHEA:23288]
